Thiamine diphosphate biosynthesis in Methanocalculus chunghsingensis

Class: Cofactor biosynthesis. Proteins placed by automatic annotation (unreviewed entries).

Sub-pathway: 4-methyl-5-(2-phosphoethyl)-thiazole from 5-(2-hydroxyethyl)-4-methylthiazole
Step 1 of 1: hydroxyethylthiazole kinase (EC 2.7.1.50). Genes: thiM (RJ53_05545, A0A8J8B5F0)
  5-(2-hydroxyethyl)-4-methylthiazole + ATP = 4-methyl-5-(2-phosphooxyethyl)-thiazole + ADP + H(+) [RHEA:24212]

Sub-pathway: thiamine phosphate from 4-amino-2-methyl-5-diphosphomethylpyrimidine and 4-methyl-5-(2-phosphoethyl)-thiazole
Step 1 of 1: thiamine phosphate synthase (EC 2.5.1.3). Genes: thiE (RJ53_05540, A0A8J7W7L0)
  2-(2-carboxy-4-methylthiazol-5-yl)ethyl phosphate + 4-amino-2-methyl-5-(diphosphooxymethyl)pyrimidine + 2 H(+) = thiamine phosphate + CO2 + diphosphate [RHEA:47848]
  2-[(2R,5Z)-2-carboxy-4-methylthiazol-5(2H)-ylidene]ethyl phosphate + 4-amino-2-methyl-5-(diphosphooxymethyl)pyrimidine + 2 H(+) = thiamine phosphate + CO2 + diphosphate [RHEA:47844]
  4-methyl-5-(2-phosphooxyethyl)-thiazole + 4-amino-2-methyl-5-(diphosphooxymethyl)pyrimidine + H(+) = thiamine phosphate + diphosphate [RHEA:22328]

Sub-pathway: thiamine diphosphate from thiamine phosphate
Step 1 of 1: thiamine-phosphate kinase (EC 2.7.4.16). Genes: thiL (RJ53_04615, A0A8J8B6N1)
  thiamine phosphate + ATP = thiamine diphosphate + ADP [RHEA:15913]

Not placed at a step:
Member: tRNA uracil 4-sulfurtransferase (EC 2.8.1.4). Genes: thiI (RJ53_10670, A0A8J7W7N7)
  [ThiI sulfur-carrier protein]-S-sulfanyl-L-cysteine + a uridine in tRNA + 2 reduced [2Fe-2S]-[ferredoxin] + ATP + H(+) = [ThiI sulfur-carrier protein]-L-cysteine + a 4-thiouridine in tRNA + 2 oxidized [2Fe-2S]-[ferredoxin] + AMP + diphosphate [RHEA:24176]
  [ThiS sulfur-carrier protein]-C-terminal Gly-Gly-AMP + S-sulfanyl-L-cysteinyl-[cysteine desulfurase] + AH2 = [ThiS sulfur-carrier protein]-C-terminal-Gly-aminoethanethioate + L-cysteinyl-[cysteine desulfurase] + A + AMP + 2 H(+) [RHEA:43340]
Member: phosphomethylpyrimidine synthase (EC 4.1.99.17). Genes: thiC (RJ53_07910, A0A8J7WA49)
  5-amino-1-(5-phospho-beta-D-ribosyl)imidazole + S-adenosyl-L-methionine = 4-amino-2-methyl-5-(phosphooxymethyl)pyrimidine + CO + 5'-deoxyadenosine + formate + L-methionine + 3 H(+) [RHEA:24840]
Member: sulfide-dependent adenosine diphosphate thiazole synthase (EC 2.4.2.59). Genes: thi4 (RJ53_09470, A0A8J8B606)
  hydrogen sulfide + glycine + NAD(+) = ADP-5-ethyl-4-methylthiazole-2-carboxylate + nicotinamide + 3 H2O + H(+) [RHEA:55704]
